L-homocysteine biosynthesis in Mesorhizobium helmanticense

Class: Amino-acid biosynthesis. Proteins placed by automatic annotation (unreviewed entries).

Sub-pathway: L-homocysteine from S-adenosyl-L-homocysteine
Step 1 of 1: adenosylhomocysteinase (EC 3.13.2.1). Genes: ahcY (C9427_10145, A0A2T4IXQ0)
  S-adenosyl-L-homocysteine + H2O = L-homocysteine + adenosine [RHEA:21708]
